Glutathione metabolism in Brevibacterium casei S18
Subsystem of AGORA2 Brevibacterium casei S18, a genome-scale metabolic model of Brevibacterium casei S18, version 2.01. It holds 5 reactions and 8 genes.

reaction | equation | compartment | EC | gene rule | PMID
Alanyl Aminopeptidase (Cys-Gly) | L-cysteinylglycine + H2O → L-cysteine + Glycine | cytosol | 3.4.11.1, 3.4.11.2, 3.4.11.23, 3.4.13.-, 3.4.13.18 | (g.25726.CDS.2373 or g.25726.CDS.751 or g.25726.CDS.2251) or g.25726.CDS.6 or (g.25726.CDS.2317 or g.25726.CDS.462) | -
5-Oxoproline Amidohydrolase (ATP-Hydrolysing) (Ir) | 5-oxoprolinate + ATP + 2 H2O → ADP + L-glutamate + H+ + phosphate | cytosol | 3.5.2.9 | g.25726.CDS.2534 | -
(5-Glutamyl)-peptide:amino-acid 5-glutamyltransferase | L-3-Cyanoalanine + L-glutamate + H+ ⇌ gamma-Glutamyl-beta-cyanoalanine + H2O | cytosol | 2.3.2.2 | g.25726.CDS.2512 | -
(5-Glutamyl)-peptide:amino-acid 5-glutamyltransferase | L-3-Cyanoalanine + L-glutamate + 2 H+ → gamma-Glutamyl-3-aminopropiononitrile + CO2 + H2O | cytosol | 2.3.2.2 | g.25726.CDS.2512 | -
Gamma-glutamyltransferase | L-cysteinylglycine + L-glutamate → Reduced glutathione + H2O | cytosol | 2.3.2.2 | g.25726.CDS.2512 | -

Genes: g.25726.CDS.2512, g.25726.CDS.2373, g.25726.CDS.751, g.25726.CDS.2251, g.25726.CDS.6, g.25726.CDS.2317, g.25726.CDS.462, g.25726.CDS.2534